Tomm20
Organism: Rattus norvegicus (translated from human by orthology)
Evidence: text mining, prediction, high-throughput screens or automatic expansion of pathway diagrams; not curated as such by hand
Identifier: Q62760
Protein name: Mitochondrial import receptor subunit TOM20 homolog

Text-mined or predicted regulation:
Nfe2l2 (Nuclear factor erythroid 2-related factor 2) induces transcription of Tomm20 [ExTRI, GEREDB; PMID 17300881]
Transcription factors without a cited paper, each regulates transcription of Tomm20: A0A8I5ZMQ8, E2f4, Egr1, Esr1, Fos, Foxa1, Foxp1, Hnf4a, Mitf, Tal1, Zfp263 [PAZAR, DoRothEA confidence D]; Ets1 [HOCOMOCO, JASPAR, PAZAR, DoRothEA confidence C]; Nrf1 [ENCODE-proximal]; Snapc4, Zfx [ReMap, DoRothEA confidence D]